Eucgr.D01775 targets (part 1 of 2)
Eucalyptus grandis, PlantRegMap

Method: promoter scan with the factor's binding motif, no further support

Genes with the motif in their promoter (3027):
Eucgr.A00015, Eucgr.A00019, Eucgr.A00036, Eucgr.A00039, Eucgr.A00045, Eucgr.A00052, Eucgr.A00073, Eucgr.A00080, Eucgr.A00084, Eucgr.A00085, Eucgr.A00110, Eucgr.A00153, Eucgr.A00191, Eucgr.A00192, Eucgr.A00193, Eucgr.A00195, Eucgr.A00239, Eucgr.A00241, Eucgr.A00248, Eucgr.A00249, Eucgr.A00253, Eucgr.A00280, Eucgr.A00296, Eucgr.A00306, Eucgr.A00307,
Eucgr.A00349, Eucgr.A00379, Eucgr.A00387, Eucgr.A00396, Eucgr.A00397, Eucgr.A00412, Eucgr.A00422, Eucgr.A00426, Eucgr.A00427, Eucgr.A00439, Eucgr.A00491, Eucgr.A00504, Eucgr.A00509, Eucgr.A00534, Eucgr.A00543, Eucgr.A00544, Eucgr.A00547, Eucgr.A00557, Eucgr.A00596, Eucgr.A00600, Eucgr.A00607, Eucgr.A00626, Eucgr.A00642, Eucgr.A00645, Eucgr.A00650,
Eucgr.A00693, Eucgr.A00699, Eucgr.A00708, Eucgr.A00717, Eucgr.A00733, Eucgr.A00781, Eucgr.A00794, Eucgr.A00828, Eucgr.A00833, Eucgr.A00836, Eucgr.A00839, Eucgr.A00850, Eucgr.A00855, Eucgr.A00858, Eucgr.A00872, Eucgr.A00891, Eucgr.A00903, Eucgr.A00905, Eucgr.A00906, Eucgr.A00913, Eucgr.A00921, Eucgr.A00949, Eucgr.A00951, Eucgr.A00969, Eucgr.A00993,
Eucgr.A00994, Eucgr.A01004, Eucgr.A01019, Eucgr.A01023, Eucgr.A01024, Eucgr.A01046, Eucgr.A01050, Eucgr.A01057, Eucgr.A01088, Eucgr.A01091, Eucgr.A01096, Eucgr.A01097, Eucgr.A01098, Eucgr.A01105, Eucgr.A01141, Eucgr.A01143, Eucgr.A01152, Eucgr.A01177, Eucgr.A01180, Eucgr.A01217, Eucgr.A01242, Eucgr.A01270, Eucgr.A01292, Eucgr.A01301, Eucgr.A01317,
Eucgr.A01357, Eucgr.A01366, Eucgr.A01374, Eucgr.A01406, Eucgr.A01418, Eucgr.A01430, Eucgr.A01438, Eucgr.A01451, Eucgr.A01463, Eucgr.A01471, Eucgr.A01491, Eucgr.A01496, Eucgr.A01508, Eucgr.A01513, Eucgr.A01527, Eucgr.A01531, Eucgr.A01542, Eucgr.A01557, Eucgr.A01566, Eucgr.A01571, Eucgr.A01576, Eucgr.A01589, Eucgr.A01599, Eucgr.A01600, Eucgr.A01623,
Eucgr.A01649, Eucgr.A01652, Eucgr.A01653, Eucgr.A01654, Eucgr.A01686, Eucgr.A01709, Eucgr.A01710, Eucgr.A01775, Eucgr.A01782, Eucgr.A01834, Eucgr.A01845, Eucgr.A01848, Eucgr.A01858, Eucgr.A01865, Eucgr.A01886, Eucgr.A01888, Eucgr.A01918, Eucgr.A01929, Eucgr.A01942, Eucgr.A01960, Eucgr.A01980, Eucgr.A02006, Eucgr.A02018, Eucgr.A02021, Eucgr.A02024,
Eucgr.A02069, Eucgr.A02089, Eucgr.A02127, Eucgr.A02131, Eucgr.A02133, Eucgr.A02139, Eucgr.A02144, Eucgr.A02149, Eucgr.A02151, Eucgr.A02156, Eucgr.A02168, Eucgr.A02173, Eucgr.A02184, Eucgr.A02241, Eucgr.A02249, Eucgr.A02260, Eucgr.A02262, Eucgr.A02267, Eucgr.A02309, Eucgr.A02337, Eucgr.A02345, Eucgr.A02346, Eucgr.A02413, Eucgr.A02418, Eucgr.A02426,
Eucgr.A02431, Eucgr.A02443, Eucgr.A02451, Eucgr.A02459, Eucgr.A02460, Eucgr.A02495, Eucgr.A02507, Eucgr.A02509, Eucgr.A02510, Eucgr.A02546, Eucgr.A02558, Eucgr.A02575, Eucgr.A02593, Eucgr.A02595, Eucgr.A02601, Eucgr.A02602, Eucgr.A02655, Eucgr.A02657, Eucgr.A02660, Eucgr.A02663, Eucgr.A02672, Eucgr.A02676, Eucgr.A02686, Eucgr.A02693, Eucgr.A02707,
Eucgr.A02709, Eucgr.A02718, Eucgr.A02725, Eucgr.A02743, Eucgr.A02749, Eucgr.A02753, Eucgr.A02763, Eucgr.A02767, Eucgr.A02773, Eucgr.A02778, Eucgr.A02804, Eucgr.A02805, Eucgr.A02820, Eucgr.A02839, Eucgr.A02874, Eucgr.A02926, Eucgr.A02933, Eucgr.A02940, Eucgr.A02948, Eucgr.A02954, Eucgr.A02977, Eucgr.A02986, Eucgr.A02987, Eucgr.A02997, Eucgr.B00032,
Eucgr.B00039, Eucgr.B00040, Eucgr.B00050, Eucgr.B00088, Eucgr.B00108, Eucgr.B00140, Eucgr.B00141, Eucgr.B00148, Eucgr.B00149, Eucgr.B00158, Eucgr.B00160, Eucgr.B00165, Eucgr.B00171, Eucgr.B00174, Eucgr.B00176, Eucgr.B00217, Eucgr.B00224, Eucgr.B00227, Eucgr.B00246, Eucgr.B00251, Eucgr.B00253, Eucgr.B00258, Eucgr.B00269, Eucgr.B00292, Eucgr.B00309,
Eucgr.B00321, Eucgr.B00333, Eucgr.B00338, Eucgr.B00340, Eucgr.B00356, Eucgr.B00367, Eucgr.B00382, Eucgr.B00389, Eucgr.B00398, Eucgr.B00425, Eucgr.B00432, Eucgr.B00433, Eucgr.B00467, Eucgr.B00489, Eucgr.B00510, Eucgr.B00512, Eucgr.B00531, Eucgr.B00532, Eucgr.B00533, Eucgr.B00534, Eucgr.B00537, Eucgr.B00552, Eucgr.B00568, Eucgr.B00583, Eucgr.B00586,
Eucgr.B00587, Eucgr.B00624, Eucgr.B00630, Eucgr.B00635, Eucgr.B00644, Eucgr.B00646, Eucgr.B00655, Eucgr.B00656, Eucgr.B00667, Eucgr.B00692, Eucgr.B00695, Eucgr.B00706, Eucgr.B00712, Eucgr.B00734, Eucgr.B00737, Eucgr.B00809, Eucgr.B00826, Eucgr.B00831, Eucgr.B00833, Eucgr.B00838, Eucgr.B00841, Eucgr.B00843, Eucgr.B00853, Eucgr.B00857, Eucgr.B00875,
Eucgr.B00886, Eucgr.B00887, Eucgr.B00957, Eucgr.B00982, Eucgr.B00999, Eucgr.B01028, Eucgr.B01030, Eucgr.B01036, Eucgr.B01053, Eucgr.B01079, Eucgr.B01082, Eucgr.B01105, Eucgr.B01122, Eucgr.B01149, Eucgr.B01185, Eucgr.B01188, Eucgr.B01217, Eucgr.B01228, Eucgr.B01246, Eucgr.B01260, Eucgr.B01280, Eucgr.B01284, Eucgr.B01324, Eucgr.B01357, Eucgr.B01359,
Eucgr.B01385, Eucgr.B01387, Eucgr.B01414, Eucgr.B01416, Eucgr.B01423, Eucgr.B01426, Eucgr.B01457, Eucgr.B01491, Eucgr.B01492, Eucgr.B01496, Eucgr.B01515, Eucgr.B01516, Eucgr.B01517, Eucgr.B01526, Eucgr.B01527, Eucgr.B01541, Eucgr.B01552, Eucgr.B01553, Eucgr.B01571, Eucgr.B01580, Eucgr.B01581, Eucgr.B01588, Eucgr.B01592, Eucgr.B01623, Eucgr.B01634,
Eucgr.B01665, Eucgr.B01666, Eucgr.B01722, Eucgr.B01726, Eucgr.B01737, Eucgr.B01769, Eucgr.B01830, Eucgr.B01905, Eucgr.B01911, Eucgr.B01944, Eucgr.B01946, Eucgr.B01949, Eucgr.B01965, Eucgr.B01984, Eucgr.B01986, Eucgr.B01988, Eucgr.B02027, Eucgr.B02066, Eucgr.B02078, Eucgr.B02112, Eucgr.B02114, Eucgr.B02120, Eucgr.B02131, Eucgr.B02133, Eucgr.B02136,
Eucgr.B02192, Eucgr.B02210, Eucgr.B02221, Eucgr.B02247, Eucgr.B02252, Eucgr.B02267, Eucgr.B02271, Eucgr.B02272, Eucgr.B02275, Eucgr.B02282, Eucgr.B02307, Eucgr.B02312, Eucgr.B02315, Eucgr.B02320, Eucgr.B02370, Eucgr.B02382, Eucgr.B02383, Eucgr.B02388, Eucgr.B02429, Eucgr.B02443, Eucgr.B02444, Eucgr.B02466, Eucgr.B02467, Eucgr.B02499, Eucgr.B02528,
Eucgr.B02529, Eucgr.B02530, Eucgr.B02541, Eucgr.B02554, Eucgr.B02562, Eucgr.B02593, Eucgr.B02596, Eucgr.B02623, Eucgr.B02659, Eucgr.B02662, Eucgr.B02675, Eucgr.B02694, Eucgr.B02701, Eucgr.B02721, Eucgr.B02722, Eucgr.B02727, Eucgr.B02750, Eucgr.B02760, Eucgr.B02778, Eucgr.B02787, Eucgr.B02815, Eucgr.B02829, Eucgr.B02854, Eucgr.B02867, Eucgr.B02879,
Eucgr.B02899, Eucgr.B02902, Eucgr.B02912, Eucgr.B02941, Eucgr.B02943, Eucgr.B02947, Eucgr.B02966, Eucgr.B02984, Eucgr.B03007, Eucgr.B03029, Eucgr.B03051, Eucgr.B03054, Eucgr.B03067, Eucgr.B03069, Eucgr.B03089, Eucgr.B03093, Eucgr.B03095, Eucgr.B03104, Eucgr.B03129, Eucgr.B03142, Eucgr.B03144, Eucgr.B03160, Eucgr.B03161, Eucgr.B03170, Eucgr.B03200,
Eucgr.B03206, Eucgr.B03235, Eucgr.B03270, Eucgr.B03275, Eucgr.B03289, Eucgr.B03293, Eucgr.B03305, Eucgr.B03325, Eucgr.B03333, Eucgr.B03343, Eucgr.B03358, Eucgr.B03375, Eucgr.B03380, Eucgr.B03382, Eucgr.B03405, Eucgr.B03414, Eucgr.B03434, Eucgr.B03435, Eucgr.B03437, Eucgr.B03445, Eucgr.B03454, Eucgr.B03462, Eucgr.B03486, Eucgr.B03487, Eucgr.B03545,
Eucgr.B03553, Eucgr.B03575, Eucgr.B03586, Eucgr.B03587, Eucgr.B03588, Eucgr.B03591, Eucgr.B03603, Eucgr.B03630, Eucgr.B03639, Eucgr.B03642, Eucgr.B03653, Eucgr.B03667, Eucgr.B03678, Eucgr.B03679, Eucgr.B03681, Eucgr.B03691, Eucgr.B03693, Eucgr.B03706, Eucgr.B03710, Eucgr.B03727, Eucgr.B03747, Eucgr.B03778, Eucgr.B03789, Eucgr.B03799, Eucgr.B03819,
Eucgr.B03832, Eucgr.B03837, Eucgr.B03845, Eucgr.B03852, Eucgr.B03858, Eucgr.B03872, Eucgr.B03908, Eucgr.B03909, Eucgr.B03910, Eucgr.B03925, Eucgr.B03939, Eucgr.B03961, Eucgr.B03962, Eucgr.B03977, Eucgr.B03981, Eucgr.B03992, Eucgr.B04011, Eucgr.C00007, Eucgr.C00008, Eucgr.C00026, Eucgr.C00068, Eucgr.C00072, Eucgr.C00084, Eucgr.C00100, Eucgr.C00104,
Eucgr.C00110, Eucgr.C00113, Eucgr.C00121, Eucgr.C00129, Eucgr.C00132, Eucgr.C00157, Eucgr.C00189, Eucgr.C00197, Eucgr.C00203, Eucgr.C00228, Eucgr.C00243, Eucgr.C00244, Eucgr.C00284, Eucgr.C00299, Eucgr.C00319, Eucgr.C00332, Eucgr.C00335, Eucgr.C00357, Eucgr.C00360, Eucgr.C00403, Eucgr.C00455, Eucgr.C00460, Eucgr.C00496, Eucgr.C00512, Eucgr.C00530,
Eucgr.C00551, Eucgr.C00559, Eucgr.C00569, Eucgr.C00583, Eucgr.C00596, Eucgr.C00599, Eucgr.C00613, Eucgr.C00617, Eucgr.C00621, Eucgr.C00634, Eucgr.C00642, Eucgr.C00648, Eucgr.C00654, Eucgr.C00660, Eucgr.C00669, Eucgr.C00670, Eucgr.C00673, Eucgr.C00674, Eucgr.C00730, Eucgr.C00742, Eucgr.C00770, Eucgr.C00771, Eucgr.C00780, Eucgr.C00788, Eucgr.C00794,
Eucgr.C00797, Eucgr.C00846, Eucgr.C00849, Eucgr.C00851, Eucgr.C00863, Eucgr.C00904, Eucgr.C00905, Eucgr.C00926, Eucgr.C00965, Eucgr.C00983, Eucgr.C00995, Eucgr.C00996, Eucgr.C01007, Eucgr.C01011, Eucgr.C01063, Eucgr.C01107, Eucgr.C01117, Eucgr.C01121, Eucgr.C01156, Eucgr.C01176, Eucgr.C01179, Eucgr.C01224, Eucgr.C01233, Eucgr.C01234, Eucgr.C01251,
Eucgr.C01260, Eucgr.C01264, Eucgr.C01266, Eucgr.C01271, Eucgr.C01277, Eucgr.C01278, Eucgr.C01300, Eucgr.C01302, Eucgr.C01330, Eucgr.C01353, Eucgr.C01362, Eucgr.C01396, Eucgr.C01400, Eucgr.C01405, Eucgr.C01410, Eucgr.C01413, Eucgr.C01418, Eucgr.C01428, Eucgr.C01440, Eucgr.C01445, Eucgr.C01446, Eucgr.C01451, Eucgr.C01473, Eucgr.C01516, Eucgr.C01519,
Eucgr.C01580, Eucgr.C01581, Eucgr.C01586, Eucgr.C01587, Eucgr.C01653, Eucgr.C01671, Eucgr.C01686, Eucgr.C01745, Eucgr.C01762, Eucgr.C01764, Eucgr.C01805, Eucgr.C01810, Eucgr.C01817, Eucgr.C01884, Eucgr.C01891, Eucgr.C01995, Eucgr.C02014, Eucgr.C02015, Eucgr.C02062, Eucgr.C02092, Eucgr.C02104, Eucgr.C02143, Eucgr.C02149, Eucgr.C02152, Eucgr.C02158,
Eucgr.C02172, Eucgr.C02179, Eucgr.C02184, Eucgr.C02203, Eucgr.C02216, Eucgr.C02218, Eucgr.C02251, Eucgr.C02260, Eucgr.C02261, Eucgr.C02263, Eucgr.C02291, Eucgr.C02307, Eucgr.C02320, Eucgr.C02330, Eucgr.C02346, Eucgr.C02362, Eucgr.C02364, Eucgr.C02393, Eucgr.C02423, Eucgr.C02463, Eucgr.C02482, Eucgr.C02501, Eucgr.C02504, Eucgr.C02506, Eucgr.C02511,
Eucgr.C02521, Eucgr.C02525, Eucgr.C02526, Eucgr.C02587, Eucgr.C02595, Eucgr.C02605, Eucgr.C02611, Eucgr.C02666, Eucgr.C02674, Eucgr.C02680, Eucgr.C02681, Eucgr.C02687, Eucgr.C02690, Eucgr.C02733, Eucgr.C02735, Eucgr.C02765, Eucgr.C02768, Eucgr.C02776, Eucgr.C02777, Eucgr.C02789, Eucgr.C02790, Eucgr.C02805, Eucgr.C02812, Eucgr.C02841, Eucgr.C02860,
Eucgr.C02875, Eucgr.C02889, Eucgr.C02899, Eucgr.C02902, Eucgr.C03003, Eucgr.C03004, Eucgr.C03009, Eucgr.C03026, Eucgr.C03045, Eucgr.C03078, Eucgr.C03162, Eucgr.C03167, Eucgr.C03172, Eucgr.C03174, Eucgr.C03195, Eucgr.C03261, Eucgr.C03325, Eucgr.C03388, Eucgr.C03408, Eucgr.C03415, Eucgr.C03417, Eucgr.C03422, Eucgr.C03424, Eucgr.C03437, Eucgr.C03474,
Eucgr.C03653, Eucgr.C03665, Eucgr.C03666, Eucgr.C03692, Eucgr.C03697, Eucgr.C03704, Eucgr.C03706, Eucgr.C03730, Eucgr.C03732, Eucgr.C03781, Eucgr.C03793, Eucgr.C03795, Eucgr.C03804, Eucgr.C03817, Eucgr.C03820, Eucgr.C03823, Eucgr.C03835, Eucgr.C03882, Eucgr.C03884, Eucgr.C03901, Eucgr.C03920, Eucgr.C03943, Eucgr.C03980, Eucgr.C04005, Eucgr.C04011,
Eucgr.C04019, Eucgr.C04020, Eucgr.C04027, Eucgr.C04030, Eucgr.C04031, Eucgr.C04040, Eucgr.C04044, Eucgr.C04091, Eucgr.C04134, Eucgr.C04135, Eucgr.C04138, Eucgr.C04142, Eucgr.C04151, Eucgr.C04156, Eucgr.C04171, Eucgr.C04180, Eucgr.C04216, Eucgr.C04220, Eucgr.C04259, Eucgr.C04260, Eucgr.C04266, Eucgr.C04268, Eucgr.C04269, Eucgr.C04272, Eucgr.C04279,
Eucgr.C04376, Eucgr.C04384, Eucgr.D00013, Eucgr.D00055, Eucgr.D00103, Eucgr.D00111, Eucgr.D00126, Eucgr.D00136, Eucgr.D00158, Eucgr.D00178, Eucgr.D00185, Eucgr.D00186, Eucgr.D00190, Eucgr.D00196, Eucgr.D00243, Eucgr.D00300, Eucgr.D00302, Eucgr.D00305, Eucgr.D00323, Eucgr.D00361, Eucgr.D00378, Eucgr.D00412, Eucgr.D00416, Eucgr.D00426, Eucgr.D00428,
Eucgr.D00431, Eucgr.D00434, Eucgr.D00468, Eucgr.D00511, Eucgr.D00553, Eucgr.D00571, Eucgr.D00578, Eucgr.D00582, Eucgr.D00589, Eucgr.D00599, Eucgr.D00600, Eucgr.D00602, Eucgr.D00607, Eucgr.D00613, Eucgr.D00619, Eucgr.D00632, Eucgr.D00643, Eucgr.D00685, Eucgr.D00704, Eucgr.D00718, Eucgr.D00738, Eucgr.D00813, Eucgr.D00815, Eucgr.D00818, Eucgr.D00821,
Eucgr.D00875, Eucgr.D00909, Eucgr.D00955, Eucgr.D00956, Eucgr.D00965, Eucgr.D00975, Eucgr.D01010, Eucgr.D01084, Eucgr.D01093, Eucgr.D01124, Eucgr.D01128, Eucgr.D01139, Eucgr.D01170, Eucgr.D01185, Eucgr.D01216, Eucgr.D01222, Eucgr.D01232, Eucgr.D01249, Eucgr.D01301, Eucgr.D01308, Eucgr.D01319, Eucgr.D01324, Eucgr.D01334, Eucgr.D01353, Eucgr.D01354,
Eucgr.D01355, Eucgr.D01359, Eucgr.D01365, Eucgr.D01366, Eucgr.D01401, Eucgr.D01414, Eucgr.D01416, Eucgr.D01431, Eucgr.D01441, Eucgr.D01444, Eucgr.D01533, Eucgr.D01618, Eucgr.D01624, Eucgr.D01626, Eucgr.D01659, Eucgr.D01660, Eucgr.D01664, Eucgr.D01670, Eucgr.D01674, Eucgr.D01680, Eucgr.D01688, Eucgr.D01693, Eucgr.D01713, Eucgr.D01725, Eucgr.D01751,
Eucgr.D01761, Eucgr.D01776, Eucgr.D01781, Eucgr.D01802, Eucgr.D01803, Eucgr.D01808, Eucgr.D01840, Eucgr.D01844, Eucgr.D01846, Eucgr.D01851, Eucgr.D01883, Eucgr.D01909, Eucgr.D01911, Eucgr.D01915, Eucgr.D01928, Eucgr.D01937, Eucgr.D01940, Eucgr.D01952, Eucgr.D01966, Eucgr.D01979, Eucgr.D01990, Eucgr.D02016, Eucgr.D02067, Eucgr.D02070, Eucgr.D02100,
Eucgr.D02104, Eucgr.D02127, Eucgr.D02138, Eucgr.D02139, Eucgr.D02141, Eucgr.D02181, Eucgr.D02199, Eucgr.D02203, Eucgr.D02207, Eucgr.D02208, Eucgr.D02211, Eucgr.D02215, Eucgr.D02246, Eucgr.D02247, Eucgr.D02267, Eucgr.D02283, Eucgr.D02286, Eucgr.D02299, Eucgr.D02323, Eucgr.D02331, Eucgr.D02348, Eucgr.D02366, Eucgr.D02372, Eucgr.D02373, Eucgr.D02379,
Eucgr.D02382, Eucgr.D02383, Eucgr.D02384, Eucgr.D02430, Eucgr.D02432, Eucgr.D02442, Eucgr.D02443, Eucgr.D02445, Eucgr.D02450, Eucgr.D02468, Eucgr.D02472, Eucgr.D02483, Eucgr.D02485, Eucgr.D02494, Eucgr.D02498, Eucgr.D02509, Eucgr.D02512, Eucgr.D02526, Eucgr.D02528, Eucgr.D02539, Eucgr.D02553, Eucgr.D02561, Eucgr.D02578, Eucgr.D02582, Eucgr.D02596,
Eucgr.D02601, Eucgr.D02602, Eucgr.D02603, Eucgr.D02613, Eucgr.D02641, Eucgr.D02643, Eucgr.D02658, Eucgr.E00027, Eucgr.E00051, Eucgr.E00075, Eucgr.E00082, Eucgr.E00113, Eucgr.E00158, Eucgr.E00173, Eucgr.E00174, Eucgr.E00189, Eucgr.E00190, Eucgr.E00226, Eucgr.E00228, Eucgr.E00235, Eucgr.E00246, Eucgr.E00250, Eucgr.E00269, Eucgr.E00280, Eucgr.E00282,
Eucgr.E00290, Eucgr.E00291, Eucgr.E00302, Eucgr.E00332, Eucgr.E00334, Eucgr.E00346, Eucgr.E00349, Eucgr.E00397, Eucgr.E00401, Eucgr.E00404, Eucgr.E00405, Eucgr.E00410, Eucgr.E00415, Eucgr.E00420, Eucgr.E00424, Eucgr.E00434, Eucgr.E00435, Eucgr.E00454, Eucgr.E00457, Eucgr.E00459, Eucgr.E00478, Eucgr.E00479, Eucgr.E00492, Eucgr.E00496, Eucgr.E00513,
Eucgr.E00519, Eucgr.E00526, Eucgr.E00532, Eucgr.E00539, Eucgr.E00540, Eucgr.E00552, Eucgr.E00554, Eucgr.E00572, Eucgr.E00583, Eucgr.E00593, Eucgr.E00626, Eucgr.E00630, Eucgr.E00637, Eucgr.E00642, Eucgr.E00646, Eucgr.E00655, Eucgr.E00656, Eucgr.E00679, Eucgr.E00782, Eucgr.E00783, Eucgr.E00832, Eucgr.E00854, Eucgr.E00877, Eucgr.E00882, Eucgr.E01003,
Eucgr.E01030, Eucgr.E01036, Eucgr.E01038, Eucgr.E01051, Eucgr.E01068, Eucgr.E01070, Eucgr.E01073, Eucgr.E01087, Eucgr.E01095, Eucgr.E01100, Eucgr.E01106, Eucgr.E01129, Eucgr.E01132, Eucgr.E01133, Eucgr.E01138, Eucgr.E01151, Eucgr.E01172, Eucgr.E01176, Eucgr.E01178, Eucgr.E01180, Eucgr.E01184, Eucgr.E01185, Eucgr.E01190, Eucgr.E01201, Eucgr.E01205,
Eucgr.E01206, Eucgr.E01207, Eucgr.E01208, Eucgr.E01246, Eucgr.E01247, Eucgr.E01273, Eucgr.E01322, Eucgr.E01326, Eucgr.E01328, Eucgr.E01335, Eucgr.E01337, Eucgr.E01341, Eucgr.E01342, Eucgr.E01346, Eucgr.E01348, Eucgr.E01357, Eucgr.E01365, Eucgr.E01413, Eucgr.E01414, Eucgr.E01417, Eucgr.E01476, Eucgr.E01497, Eucgr.E01513, Eucgr.E01538, Eucgr.E01545,
Eucgr.E01546, Eucgr.E01549, Eucgr.E01551, Eucgr.E01578, Eucgr.E01579, Eucgr.E01593, Eucgr.E01598, Eucgr.E01609, Eucgr.E01631, Eucgr.E01678, Eucgr.E01695, Eucgr.E01697, Eucgr.E01703, Eucgr.E01704, Eucgr.E01707, Eucgr.E01709, Eucgr.E01712, Eucgr.E01713, Eucgr.E01716, Eucgr.E01726, Eucgr.E01754, Eucgr.E01774, Eucgr.E01777, Eucgr.E01779, Eucgr.E01837,
Eucgr.E01894, Eucgr.E01901, Eucgr.E01902, Eucgr.E01907, Eucgr.E01911, Eucgr.E01924, Eucgr.E02024, Eucgr.E02047, Eucgr.E02052, Eucgr.E02057, Eucgr.E02060, Eucgr.E02061, Eucgr.E02072, Eucgr.E02080, Eucgr.E02081, Eucgr.E02128, Eucgr.E02173, Eucgr.E02205, Eucgr.E02226, Eucgr.E02239, Eucgr.E02319, Eucgr.E02330, Eucgr.E02360, Eucgr.E02370, Eucgr.E02387,
Eucgr.E02397, Eucgr.E02414, Eucgr.E02430, Eucgr.E02431, Eucgr.E02434, Eucgr.E02464, Eucgr.E02466, Eucgr.E02467, Eucgr.E02469, Eucgr.E02470, Eucgr.E02475, Eucgr.E02481, Eucgr.E02491, Eucgr.E02492, Eucgr.E02495, Eucgr.E02548, Eucgr.E02550, Eucgr.E02605, Eucgr.E02654, Eucgr.E02757, Eucgr.E02765, Eucgr.E02802, Eucgr.E02848, Eucgr.E02852, Eucgr.E02857,
Eucgr.E02911, Eucgr.E02934, Eucgr.E02936, Eucgr.E02950, Eucgr.E02954, Eucgr.E03114, Eucgr.E03165, Eucgr.E03166, Eucgr.E03170, Eucgr.E03241, Eucgr.E03242, Eucgr.E03252, Eucgr.E03276, Eucgr.E03304, Eucgr.E03305, Eucgr.E03308, Eucgr.E03310, Eucgr.E03347, Eucgr.E03348, Eucgr.E03350, Eucgr.E03352, Eucgr.E03354, Eucgr.E03355, Eucgr.E03363, Eucgr.E03394,
Eucgr.E03439, Eucgr.E03441, Eucgr.E03445, Eucgr.E03448, Eucgr.E03468, Eucgr.E03472, Eucgr.E03516, Eucgr.E03521, Eucgr.E03534, Eucgr.E03611, Eucgr.E03658, Eucgr.E03818, Eucgr.E03836, Eucgr.E03839, Eucgr.E03848, Eucgr.E03850, Eucgr.E03854, Eucgr.E03856, Eucgr.E03858, Eucgr.E03887, Eucgr.E03920, Eucgr.E03921, Eucgr.E03923, Eucgr.E03924, Eucgr.E03952,
Eucgr.E03954, Eucgr.E03956, Eucgr.E03984, Eucgr.E03985, Eucgr.E04011, Eucgr.E04012, Eucgr.E04023, Eucgr.E04055, Eucgr.E04058, Eucgr.E04059, Eucgr.E04075, Eucgr.E04077, Eucgr.E04079, Eucgr.E04115, Eucgr.E04118, Eucgr.E04247, Eucgr.E04248, Eucgr.E04316, Eucgr.E04328, Eucgr.E04338, Eucgr.E04362, Eucgr.F00038, Eucgr.F00082, Eucgr.F00083, Eucgr.F00103,
Eucgr.F00123, Eucgr.F00132, Eucgr.F00133, Eucgr.F00150, Eucgr.F00153, Eucgr.F00164, Eucgr.F00168, Eucgr.F00182, Eucgr.F00191, Eucgr.F00193, Eucgr.F00237, Eucgr.F00239, Eucgr.F00240, Eucgr.F00248, Eucgr.F00252, Eucgr.F00306, Eucgr.F00330, Eucgr.F00331, Eucgr.F00370, Eucgr.F00371, Eucgr.F00372, Eucgr.F00376, Eucgr.F00383, Eucgr.F00404, Eucgr.F00405,
Eucgr.F00421, Eucgr.F00427, Eucgr.F00428, Eucgr.F00436, Eucgr.F00440, Eucgr.F00456, Eucgr.F00464, Eucgr.F00467, Eucgr.F00513, Eucgr.F00555, Eucgr.F00638, Eucgr.F00653, Eucgr.F00655, Eucgr.F00658, Eucgr.F00710, Eucgr.F00717, Eucgr.F00721, Eucgr.F00742, Eucgr.F00750, Eucgr.F00755, Eucgr.F00758, Eucgr.F00765, Eucgr.F00766, Eucgr.F00771, Eucgr.F00790,
Eucgr.F00839, Eucgr.F00897, Eucgr.F00926, Eucgr.F00951, Eucgr.F00965, Eucgr.F01063, Eucgr.F01074, Eucgr.F01091, Eucgr.F01092, Eucgr.F01099, Eucgr.F01130, Eucgr.F01160, Eucgr.F01180, Eucgr.F01210, Eucgr.F01225, Eucgr.F01300, Eucgr.F01362, Eucgr.F01368, Eucgr.F01370, Eucgr.F01374, Eucgr.F01391, Eucgr.F01442, Eucgr.F01472, Eucgr.F01480, Eucgr.F01491,
Eucgr.F01532, Eucgr.F01547, Eucgr.F01559, Eucgr.F01562, Eucgr.F01568, Eucgr.F01571, Eucgr.F01572, Eucgr.F01578, Eucgr.F01592, Eucgr.F01593, Eucgr.F01612, Eucgr.F01618, Eucgr.F01632, Eucgr.F01644, Eucgr.F01660, Eucgr.F01664, Eucgr.F01666, Eucgr.F01674, Eucgr.F01700, Eucgr.F01707, Eucgr.F01709, Eucgr.F01732, Eucgr.F01755, Eucgr.F01783, Eucgr.F01785,
Eucgr.F01794, Eucgr.F01814, Eucgr.F01834, Eucgr.F01853, Eucgr.F01857, Eucgr.F01910, Eucgr.F01963, Eucgr.F01986, Eucgr.F01992, Eucgr.F02016, Eucgr.F02031, Eucgr.F02036, Eucgr.F02045, Eucgr.F02049, Eucgr.F02073, Eucgr.F02123, Eucgr.F02136, Eucgr.F02148, Eucgr.F02151, Eucgr.F02158, Eucgr.F02159, Eucgr.F02169, Eucgr.F02170, Eucgr.F02203, Eucgr.F02212,
Eucgr.F02215, Eucgr.F02232, Eucgr.F02254, Eucgr.F02258, Eucgr.F02270, Eucgr.F02271, Eucgr.F02295, Eucgr.F02296, Eucgr.F02298, Eucgr.F02306, Eucgr.F02310, Eucgr.F02368, Eucgr.F02369, Eucgr.F02382, Eucgr.F02408, Eucgr.F02438, Eucgr.F02441, Eucgr.F02442, Eucgr.F02478, Eucgr.F02494, Eucgr.F02555, Eucgr.F02579, Eucgr.F02581, Eucgr.F02583, Eucgr.F02609,
Eucgr.F02612, Eucgr.F02615, Eucgr.F02635, Eucgr.F02659, Eucgr.F02661, Eucgr.F02674, Eucgr.F02675, Eucgr.F02683, Eucgr.F02707, Eucgr.F02713, Eucgr.F02717, Eucgr.F02735, Eucgr.F02743, Eucgr.F02752, Eucgr.F02758, Eucgr.F02768, Eucgr.F02776, Eucgr.F02792, Eucgr.F02807, Eucgr.F02854, Eucgr.F02862, Eucgr.F02867, Eucgr.F02871, Eucgr.F02875, Eucgr.F02919,
Eucgr.F02922, Eucgr.F02957, Eucgr.F02969, Eucgr.F02988, Eucgr.F03004, Eucgr.F03008, Eucgr.F03034, Eucgr.F03038, Eucgr.F03039, Eucgr.F03051, Eucgr.F03053, Eucgr.F03056, Eucgr.F03062, Eucgr.F03063, Eucgr.F03069, Eucgr.F03076, Eucgr.F03084, Eucgr.F03123, Eucgr.F03126, Eucgr.F03162, Eucgr.F03163, Eucgr.F03171, Eucgr.F03181, Eucgr.F03183, Eucgr.F03184,
Eucgr.F03194, Eucgr.F03226, Eucgr.F03229, Eucgr.F03232, Eucgr.F03249, Eucgr.F03253, Eucgr.F03276, Eucgr.F03286, Eucgr.F03302, Eucgr.F03304, Eucgr.F03331, Eucgr.F03336, Eucgr.F03356, Eucgr.F03392, Eucgr.F03395, Eucgr.F03416, Eucgr.F03424, Eucgr.F03432, Eucgr.F03435, Eucgr.F03482, Eucgr.F03494, Eucgr.F03506, Eucgr.F03507, Eucgr.F03532, Eucgr.F03545,
Eucgr.F03547, Eucgr.F03553, Eucgr.F03583, Eucgr.F03597, Eucgr.F03614, Eucgr.F03621, Eucgr.F03643, Eucgr.F03650, Eucgr.F03659, Eucgr.F03671, Eucgr.F03678, Eucgr.F03685, Eucgr.F03689, Eucgr.F03705, Eucgr.F03709, Eucgr.F03731, Eucgr.F03738, Eucgr.F03775, Eucgr.F03798, Eucgr.F03805, Eucgr.F03806, Eucgr.F03814, Eucgr.F03816, Eucgr.F03823, Eucgr.F03843,
Eucgr.F03868, Eucgr.F03908, Eucgr.F03922, Eucgr.F03936, Eucgr.F03948, Eucgr.F03956, Eucgr.F03957, Eucgr.F03960, Eucgr.F03962, Eucgr.F03980, Eucgr.F03987, Eucgr.F04035, Eucgr.F04053, Eucgr.F04065, Eucgr.F04075, Eucgr.F04086, Eucgr.F04089, Eucgr.F04096, Eucgr.F04113, Eucgr.F04135, Eucgr.F04152, Eucgr.F04166, Eucgr.F04169, Eucgr.F04174, Eucgr.F04189,
Eucgr.F04204, Eucgr.F04214, Eucgr.F04230, Eucgr.F04258, Eucgr.F04277, Eucgr.F04343, Eucgr.F04377, Eucgr.F04380, Eucgr.F04386, Eucgr.F04403, Eucgr.F04404, Eucgr.F04405, Eucgr.F04419, Eucgr.F04425, Eucgr.F04457, Eucgr.F04466, Eucgr.G00036, Eucgr.G00045, Eucgr.G00052, Eucgr.G00060, Eucgr.G00073, Eucgr.G00074, Eucgr.G00079, Eucgr.G00080, Eucgr.G00082
